Organism: Mus musculus (translated from human by orthology)

Regulation collected from pathway and interaction resources:
Csnk1a1 acts on [this gene product] [BioGRID, HINT, IntAct, Sparser; PMID 33361334, 29789297, 32707033, 33961781, 35271311, 29514862]
Bmpr1a (Bone morphogenetic protein receptor type-1A) activates [this gene product] [REACH, RLIMS-P, SIGNOR, Sparser, iPTMnet; PMID 24554596]
Prkd1 (Serine/threonine-protein kinase D1) activates [this gene product] [PhosphoSite, SIGNOR; PMID 32570757]
Phosphorylation at Ser356 by Prkd1 [PhosphoSite, SIGNOR; PMID 32570757]
Phosphorylation at Ser609 by Bmpr1a [REACH, SIGNOR, Sparser; PMID 24554596]
Phosphorylation at Ser615 by Bmpr1a [REACH, SIGNOR, Sparser; PMID 24554596]

Target: Fam83g
Identifier: Q5SWY7
Protein name: Scaffolding CK1 anchoring protein G